Organism: Bombilactobacillus apium. Proteins placed by automatic annotation (unreviewed entries).

Sub-pathway: XMP from xanthine
Step 1 of 1: xanthine phosphoribosyltransferase (EC 2.4.2.22). Genes: xpt (HU830_06005, A0A850R0V2)
  XMP + diphosphate = xanthine + 5-phospho-alpha-D-ribose 1-diphosphate [RHEA:10800]

Pathway: XMP biosynthesis via salvage pathway (purine metabolism) in Bombilactobacillus apium.
